Pathway: Purine metabolism - Sulfitobacter albidus
KEGG pathway sual00230
Organism: Sulfitobacter albidus (Prokaryotes > Bacteria > Alphaproteobacteria > Sulfitobacter)
The steps and any description are KEGG's general ones. This genome's genes are matched to them by orthology.
Class: Metabolism > Nucleotide metabolism

## Adenine ribonucleotide degradation, AMP => Urate (module M00958, complete in this genome)
(1) AMP => IMP. Reaction R00181. No gene is listed for this step.
(2) IMP => Inosine. IMP + H2O <=> Inosine + Orthophosphate (R01126, EC 3.1.3.5). Catalysed by 5'/3'-nucleotidase: surE (KDD17_08115); 5'-nucleotidase / UDP-sugar diphosphatase: KDD17_10745.
(3) From the substrate of step 1: AMP => Adenosine. AMP + H2O <=> Adenosine + Orthophosphate (R00183, EC 3.1.3.5). Catalysed by 5'/3'-nucleotidase: surE; 5'-nucleotidase / UDP-sugar diphosphatase: KDD17_10745.
(4) Adenosine => Inosine. Adenosine + H2O <=> Inosine + Ammonia (R01560, EC 3.5.4.4). Catalysed by purine-nucleoside/S-methyl-5'-thioadenosine phosphorylase / adenosine deaminase: pgeF (KDD17_11070).
(5) Inosine <=> Hypoxanthine. Inosine + Orthophosphate <=> Hypoxanthine + alpha-D-Ribose 1-phosphate (R01863, EC 2.4.2.1). Catalysed by purine-nucleoside phosphorylase: deoD (KDD17_02220); purine-nucleoside/S-methyl-5'-thioadenosine phosphorylase / adenosine deaminase: pgeF.
(6) Hypoxanthine => Xanthine. Hypoxanthine + NAD+ + H2O <=> Xanthine + NADH + H+ (R01768, EC 1.17.1.4). Catalysed by xanthine dehydrogenase small subunit: xdhA (KDD17_01905); xanthine dehydrogenase large subunit: xdhB (KDD17_01900).
(7) Xanthine => Urate. Xanthine + NAD+ + H2O <=> Urate + NADH + H+ (R02103, EC 1.17.1.4). Catalysed by xanthine dehydrogenase small subunit: xdhA; xanthine dehydrogenase large subunit: xdhB.

## Guanine ribonucleotide biosynthesis, IMP => GDP,GTP (module M00050, complete in this genome)
(1) IMP => Xanthosine 5'-phosphate. IMP + NAD+ + H2O <=> Xanthosine 5'-phosphate + NADH + H+ (R01130, EC 1.1.1.205). Catalysed by IMP dehydrogenase: guaB (KDD17_07445).
(2) Xanthosine 5'-phosphate => GMP. ATP + Xanthosine 5'-phosphate + Ammonia <=> AMP + Diphosphate + GMP (R01230, EC 6.3.5.2). Catalysed by GMP synthase (glutamine-hydrolysing): guaA (KDD17_06475). Alternatively: ATP + Xanthosine 5'-phosphate + L-Glutamine + H2O <=> AMP + Diphosphate + GMP + L-Glutamate (R01231, EC 6.3.5.2). Catalysed by GMP synthase (glutamine-hydrolysing): guaA.
(3) GMP <=> GDP. ATP + GMP <=> ADP + GDP (R00332, EC 2.7.4.8). Catalysed by guanylate kinase: gmk (KDD17_06865).
(4) GDP <=> GTP. ATP + GDP <=> ADP + GTP (R00330, EC 2.7.4.6). Catalysed by nucleoside-diphosphate kinase: ndk (KDD17_06220).

## Adenine ribonucleotide biosynthesis, IMP => ADP,ATP (module M00049, complete in this genome)
(1) IMP => N6-(1,2-Dicarboxyethyl)-AMP. GTP + IMP + L-Aspartate <=> GDP + Orthophosphate + N6-(1,2-Dicarboxyethyl)-AMP (R01135, EC 6.3.4.4). Catalysed by adenylosuccinate synthase: KDD17_03710.
(2) N6-(1,2-Dicarboxyethyl)-AMP => AMP. N6-(1,2-Dicarboxyethyl)-AMP <=> Fumarate + AMP (R01083, EC 4.3.2.2). Catalysed by adenylosuccinate lyase: KDD17_04650.
(3) AMP <=> ADP. ATP + AMP <=> 2 ADP (R00127, EC 2.7.4.3). Catalysed by adenylate kinase: KDD17_11990.
(4) ADP <=> ATP. ATP + NDP <=> ADP + Nucleoside triphosphate (R00331, EC 2.7.4.6). Catalysed by nucleoside-diphosphate kinase: ndk.

## Guanine ribonucleotide degradation, GMP => Urate (module M00959, complete in this genome)
(1) GMP => Guanosine. GMP + H2O <=> Guanosine + Orthophosphate (R01227, EC 3.1.3.5). Catalysed by 5'/3'-nucleotidase: surE; 5'-nucleotidase / UDP-sugar diphosphatase: KDD17_10745.
(2) Guanosine <=> Guanine. Guanosine + Orthophosphate <=> Guanine + alpha-D-Ribose 1-phosphate (R02147, EC 2.4.2.1). Catalysed by purine-nucleoside phosphorylase: deoD; purine-nucleoside/S-methyl-5'-thioadenosine phosphorylase / adenosine deaminase: pgeF.
(3) Guanine => Xanthine. Guanine + H2O <=> Xanthine + Ammonia (R01676, EC 3.5.4.3). Catalysed by guanine deaminase: guaD (KDD17_03100).
(4) Xanthine => Urate. Reaction R02103 (xdhA, xdhB), as in step 7 of module M00958.

## De novo purine biosynthesis, PRPP + glutamine => IMP (module M00048, partly present)
(1) 5-Phospho-alpha-D-ribose 1-diphosphate + L-Glutamine => 5-Phosphoribosylamine. Reaction R01072. No gene is listed for this step.
(2) 5-Phosphoribosylamine => 5'-Phosphoribosylglycinamide. ATP + 5-Phosphoribosylamine + Glycine <=> ADP + Orthophosphate + 5'-Phosphoribosylglycinamide (R04144, EC 6.3.4.13). Catalysed by phosphoribosylamine---glycine ligase: purD (KDD17_03825).
(3) 5'-Phosphoribosylglycinamide => 5'-Phosphoribosyl-N-formylglycinamide. 10-Formyltetrahydrofolate + 5'-Phosphoribosylglycinamide <=> Tetrahydrofolate + 5'-Phosphoribosyl-N-formylglycinamide (R04325, EC 2.1.2.2). Catalysed by phosphoribosylglycinamide formyltransferase 1: KDD17_07200.
(4) 5'-Phosphoribosyl-N-formylglycinamide => 2-(Formamido)-N1-(5'-phosphoribosyl)acetamidine. ATP + 5'-Phosphoribosyl-N-formylglycinamide + L-Glutamine + H2O <=> ADP + Orthophosphate + 2-(Formamido)-N1-(5'-phosphoribosyl)acetamidine + L-Glutamate (R04463, EC 6.3.5.3). Catalysed by phosphoribosylformylglycinamidine synthase subunit PurS: purS (KDD17_07155); phosphoribosylformylglycinamidine synthase subunit PurQ / glutaminase: purQ (KDD17_07150).
(5) 2-(Formamido)-N1-(5'-phosphoribosyl)acetamidine => Aminoimidazole ribotide. Reaction R04208. No gene is listed for this step.
(6) Aminoimidazole ribotide => 5-Carboxyamino-1-(5-phospho-D-ribosyl)imidazole. ATP + Aminoimidazole ribotide + HCO3- <=> ADP + Orthophosphate + 5-Carboxyamino-1-(5-phospho-D-ribosyl)imidazole (R07404, EC 6.3.4.18). Catalysed by 5-(carboxyamino)imidazole ribonucleotide synthase: KDD17_11135.
(7) 5-Carboxyamino-1-(5-phospho-D-ribosyl)imidazole <=> 1-(5-Phospho-D-ribosyl)-5-amino-4-imidazolecarboxylate (R07405, EC 5.4.99.18). Catalysed by 5-(carboxyamino)imidazole ribonucleotide mutase: purE (KDD17_11130).
(8) 1-(5-Phospho-D-ribosyl)-5-amino-4-imidazolecarboxylate <=> 1-(5'-Phosphoribosyl)-5-amino-4-(N-succinocarboxamide)-imidazole. ATP + 1-(5-Phospho-D-ribosyl)-5-amino-4-imidazolecarboxylate + L-Aspartate <=> ADP + Orthophosphate + 1-(5'-Phosphoribosyl)-5-amino-4-(N-succinocarboxamide)-imidazole (R04591, EC 6.3.2.6). Catalysed by phosphoribosylaminoimidazole-succinocarboxamide synthase: KDD17_07160.
(9) 1-(5'-Phosphoribosyl)-5-amino-4-(N-succinocarboxamide)-imidazole <=> 1-(5'-Phosphoribosyl)-5-amino-4-imidazolecarboxamide. 1-(5'-Phosphoribosyl)-5-amino-4-(N-succinocarboxamide)-imidazole <=> Fumarate + 1-(5'-Phosphoribosyl)-5-amino-4-imidazolecarboxamide (R04559, EC 4.3.2.2). Catalysed by adenylosuccinate lyase: KDD17_04650.
(10) 1-(5'-Phosphoribosyl)-5-amino-4-imidazolecarboxamide => 1-(5'-Phosphoribosyl)-5-formamido-4-imidazolecarboxamide. Reaction R04560 or R06975. No gene is listed for this step.
(11) 1-(5'-Phosphoribosyl)-5-formamido-4-imidazolecarboxamide <=> IMP. Reaction R01127. No gene is listed for this step.

## Deoxyribonucleotide biosynthesis, ADP/GDP/CDP/UDP => dATP/dGTP/dCTP/dUTP (module M00053, partly present)
(1) ADP => dADP. dADP + Thioredoxin disulfide + H2O <=> Thioredoxin + ADP (R02017, EC 1.17.4.1). Catalysed by ribonucleoside-diphosphate reductase alpha chain: KDD17_01955, KDD17_07795.
(2) dADP <=> dATP. ATP + dADP <=> ADP + dATP (R01137, EC 2.7.4.6). Catalysed by nucleoside-diphosphate kinase: ndk.
(3) New starting compound: GDP => dGDP. dGDP + Thioredoxin disulfide + H2O <=> GDP + Thioredoxin (R02019, EC 1.17.4.1). Catalysed by ribonucleoside-diphosphate reductase alpha chain: KDD17_01955, KDD17_07795.
(4) dGDP <=> dGTP. ATP + dGDP <=> ADP + dGTP (R01857, EC 2.7.4.6). Catalysed by nucleoside-diphosphate kinase: ndk.
(5) New starting compound: CDP => dCDP. dCDP + Thioredoxin disulfide + H2O <=> Thioredoxin + CDP (R02024, EC 1.17.4.1). Catalysed by ribonucleoside-diphosphate reductase alpha chain: KDD17_01955, KDD17_07795.
(6) dCDP => dCTP. ATP + dCDP <=> ADP + dCTP (R02326, EC 2.7.4.6). Catalysed by nucleoside-diphosphate kinase: ndk.
(7) New starting compound: UDP => dUDP. dUDP + Thioredoxin disulfide + H2O <=> Thioredoxin + UDP (R02018, EC 1.17.4.1). Catalysed by ribonucleoside-diphosphate reductase alpha chain: KDD17_01955, KDD17_07795.
(8) dUDP => dUTP. ATP + dUDP <=> ADP + dUTP (R02331, EC 2.7.4.6). Catalysed by nucleoside-diphosphate kinase: ndk.

## Further reactions
* 5-Hydroxyisourate => 5-Hydroxy-2-oxo-4-ureido-2,5-dihydro-1H-imidazole-5-carboxylate. 5-Hydroxyisourate + H2O <=> 5-Hydroxy-2-oxo-4-ureido-2,5-dihydro-1H-imidazole-5-carboxylate (R06601, EC 3.5.2.17). Catalysed by 5-hydroxyisourate hydrolase: uraH (KDD17_00035).
* (S)-Allantoin <=> Allantoate. (S)-Allantoin + H2O <=> Allantoate (R02425, EC 3.5.2.5). Catalysed by allantoinase: puuE (KDD17_00050).
* D-Ribose 5-phosphate => 5-Phospho-alpha-D-ribose 1-diphosphate. ATP + D-Ribose 5-phosphate <=> AMP + 5-Phospho-alpha-D-ribose 1-diphosphate (R01049, EC 2.7.6.1). Catalysed by ribose-phosphate pyrophosphokinase: KDD17_11235.
* 1-(5'-Phosphoribosyl)-5-amino-4-imidazolecarboxamide <=> 5-Amino-4-imidazolecarboxyamide. 1-(5'-Phosphoribosyl)-5-amino-4-imidazolecarboxamide + Diphosphate <=> 5-Amino-4-imidazolecarboxyamide + 5-Phospho-alpha-D-ribose 1-diphosphate (R04378, EC 2.4.2.7). Catalysed by adenine phosphoribosyltransferase: KDD17_09785.
* AMP => Adenine. AMP + H2O <=> Adenine + D-Ribose 5-phosphate (R00182, EC 3.2.2.4). Catalysed by AMP nucleosidase: KDD17_14325.
* Adenine => Hypoxanthine. Adenine + H2O <=> Hypoxanthine + Ammonia (R01244, EC 3.5.4.2). Catalysed by adenine deaminase: ade (KDD17_14315).
* Hypoxanthine => IMP. IMP + Diphosphate <=> Hypoxanthine + 5-Phospho-alpha-D-ribose 1-diphosphate (R01132, EC 2.4.2.8). Catalysed by hypoxanthine phosphoribosyltransferase: hpt (KDD17_06505).
* Adenine <=> Deoxyadenosine. Deoxyadenosine + Orthophosphate <=> Adenine + 2-Deoxy-D-ribose 1-phosphate (R02557, EC 2.4.2.1). Catalysed by purine-nucleoside phosphorylase: deoD.
* dAMP <=> dADP. ATP + dAMP <=> ADP + dADP (R01547, EC 2.7.4.3). Catalysed by adenylate kinase: KDD17_11990.
* dAMP <=> Deoxyadenosine. dAMP + H2O <=> Deoxyadenosine + Orthophosphate (R02088, EC 3.1.3.5, 3.1.3.89). Catalysed by 5'/3'-nucleotidase: surE; 5'-nucleotidase: KDD17_14780; 5'-nucleotidase / UDP-sugar diphosphatase: KDD17_10745.
* Deoxyinosine <=> Hypoxanthine. Deoxyinosine + Orthophosphate <=> Hypoxanthine + 2-Deoxy-D-ribose 1-phosphate (R02748, EC 2.4.2.1). Catalysed by purine-nucleoside phosphorylase: deoD.
* AMP <=> Adenine. AMP + Diphosphate <=> Adenine + 5-Phospho-alpha-D-ribose 1-diphosphate (R00190, EC 2.4.2.7). Catalysed by adenine phosphoribosyltransferase: KDD17_09785.
* Adenosine <=> Adenine. Adenosine + Orthophosphate <=> Adenine + alpha-D-Ribose 1-phosphate (R01561, EC 2.4.2.1). Catalysed by purine-nucleoside phosphorylase: deoD; purine-nucleoside/S-methyl-5'-thioadenosine phosphorylase / adenosine deaminase: pgeF.
* Xanthine => Xanthosine 5'-phosphate. Xanthosine 5'-phosphate + Diphosphate <=> Xanthine + 5-Phospho-alpha-D-ribose 1-diphosphate (R02142, EC 2.4.2.22, 2.4.2.8). Catalysed by hypoxanthine phosphoribosyltransferase: hpt; xanthine phosphoribosyltransferase: gpt (KDD17_07835).
* Xanthosine 5'-phosphate => Xanthosine. Xanthosine 5'-phosphate + H2O <=> Xanthosine + Orthophosphate (R02719, EC 3.1.3.5). Catalysed by 5'/3'-nucleotidase: surE; 5'-nucleotidase / UDP-sugar diphosphatase: KDD17_10745.
* Xanthosine <=> Xanthine. Xanthosine + Orthophosphate <=> Xanthine + alpha-D-Ribose 1-phosphate (R02297, EC 2.4.2.1). Catalysed by purine-nucleoside phosphorylase: deoD.
* (S)-Ureidoglycine => (S)-Ureidoglycolate. (S)-Ureidoglycine + H2O <=> (S)-Ureidoglycolate + Ammonia (R05554, EC 3.5.3.26). Catalysed by (S)-ureidoglycine aminohydrolase: KDD17_00055.
* (S)-Ureidoglycolate <=> Urea + Glyoxylate. (S)-Ureidoglycolate <=> Glyoxylate + Urea (R00776, EC 4.3.2.3). Catalysed by ureidoglycolate lyase: KDD17_00060.
* Urea => HCO3- + Ammonia. Urea + 2 H2O <=> HCO3- + 2 Ammonia (R13420, EC 3.5.1.5). Catalysed by urease subunit alpha: ureC (KDD17_04240); urease subunit beta: KDD17_04225; urease subunit gamma: KDD17_04220.
* ATP => AMP. ATP + H2O <=> AMP + Diphosphate (R00087, EC 3.6.1.9). Catalysed by nucleoside triphosphate diphosphatase: mazG (KDD17_06110).
* Guanine => GMP. GMP + Diphosphate <=> Guanine + 5-Phospho-alpha-D-ribose 1-diphosphate (R01229, EC 2.4.2.22, 2.4.2.8). Catalysed by hypoxanthine phosphoribosyltransferase: hpt; xanthine phosphoribosyltransferase: gpt.
* dGTP => dGMP. dGTP + H2O <=> dGMP + Diphosphate (R01855, EC 3.6.1.-). Catalysed by XTP/dITP diphosphohydrolase: rdgB (KDD17_14945).
* dGMP <=> Deoxyguanosine. dGMP + H2O <=> Deoxyguanosine + Orthophosphate (R01968, EC 3.1.3.5, 3.1.3.89). Catalysed by 5'/3'-nucleotidase: surE; 5'-nucleotidase: KDD17_14780; 5'-nucleotidase / UDP-sugar diphosphatase: KDD17_10745.
* dGMP <=> dGDP. ATP + dGMP <=> ADP + dGDP (R02090, EC 2.7.4.8). Catalysed by guanylate kinase: gmk.
* N6-Succino-2-amino-2'-deoxyadenylate => dZMP. N6-Succino-2-amino-2'-deoxyadenylate <=> dZMP + Fumarate (R12851, EC 4.3.2.2). Catalysed by adenylosuccinate lyase: KDD17_04650.
* dZMP => dZDP. dZMP + ATP <=> dZDP + ADP (R12852, EC 2.7.4.8). Catalysed by guanylate kinase: gmk.
* dZDP => dZTP. dZDP + ATP <=> dZTP + ADP (R12853, EC 2.7.4.6). Catalysed by nucleoside-diphosphate kinase: ndk.
* Deoxyguanosine <=> Guanine. Deoxyguanosine + Orthophosphate <=> Guanine + 2-Deoxy-D-ribose 1-phosphate (R01969, EC 2.4.2.1). Catalysed by purine-nucleoside phosphorylase: deoD.
* dGTP => Deoxyguanosine. dGTP + H2O <=> Deoxyguanosine + Triphosphate (R01856, EC 3.1.5.1). Catalysed by dGTPase: KDD17_07695.
* GTP => GMP. GTP + H2O <=> GMP + Diphosphate (R00426, EC 3.6.1.9). Catalysed by nucleoside triphosphate diphosphatase: mazG.
* GTP => Guanosine 3'-diphosphate 5'-triphosphate. ATP + GTP <=> AMP + Guanosine 3'-diphosphate 5'-triphosphate (R00429, EC 2.7.6.5). Catalysed by GTP diphosphokinase / guanosine-3',5'-bis(diphosphate) 3'-diphosphatase: KDD17_12470.
* Guanosine 3'-diphosphate 5'-triphosphate <=> Guanosine 3',5'-bis(diphosphate). Guanosine 3'-diphosphate 5'-triphosphate + H2O <=> Guanosine 3',5'-bis(diphosphate) + Orthophosphate (R03409, EC 3.6.1.11, 3.6.1.40). Catalysed by exopolyphosphatase / guanosine-5'-triphosphate,3'-diphosphate pyrophosphatase: KDD17_03295, KDD17_07255.
* Guanosine 3',5'-bis(diphosphate) <=> GDP. Guanosine 3',5'-bis(diphosphate) + H2O <=> GDP + Diphosphate (R00336, EC 3.1.7.2). Catalysed by GTP diphosphokinase / guanosine-3',5'-bis(diphosphate) 3'-diphosphatase: KDD17_12470.
* IDP <=> ITP. ATP + IDP <=> ADP + ITP (R00722, EC 2.7.4.6). Catalysed by nucleoside-diphosphate kinase: ndk.
* ITP => IMP. ITP + H2O <=> IMP + Diphosphate (R00720, EC 3.6.1.66). Catalysed by XTP/dITP diphosphohydrolase: rdgB; nucleoside triphosphate diphosphatase: mazG.
* alpha-D-Ribose 1-phosphate <=> D-Ribose 5-phosphate (R01057, EC 5.4.2.2, 5.4.2.7). Catalysed by phosphopentomutase: KDD17_10895; phosphomannomutase / phosphoglucomutase: KDD17_14030, KDD17_14550.
* XTP => Xanthosine 5'-phosphate. XTP + H2O <=> Xanthosine 5'-phosphate + Diphosphate (R02720, EC 3.6.1.66). Catalysed by XTP/dITP diphosphohydrolase: rdgB.
* dIDP <=> dITP. ATP + dIDP <=> ADP + dITP (R03530, EC 2.7.4.6). Catalysed by nucleoside-diphosphate kinase: ndk.
* dITP => 2'-Deoxyinosine 5'-phosphate. dITP + H2O <=> 2'-Deoxyinosine 5'-phosphate + Diphosphate (R03531, EC 3.6.1.66). Catalysed by XTP/dITP diphosphohydrolase: rdgB.
* 2',3'-Cyclic AMP => 3'-AMP. 2',3'-Cyclic AMP + H2O <=> 3'-AMP (R03537, EC 3.1.4.16). Catalysed by 2',3'-cyclic-nucleotide 2'-phosphodiesterase / 3'-nucleotidase: KDD17_12895; 2',3'-cyclic-nucleotide 2'-phosphodiesterase: KDD17_03115.
* 3'-AMP => Adenosine. 3'-AMP + H2O <=> Adenosine + Orthophosphate (R01562, EC 3.1.3.6). Catalysed by 2',3'-cyclic-nucleotide 2'-phosphodiesterase / 3'-nucleotidase: KDD17_12895; 5'/3'-nucleotidase: surE.
* 2',3'-Cyclic GMP => Guanosine 3'-phosphate. 2',3'-Cyclic GMP + H2O <=> Guanosine 3'-phosphate (R05135, EC 3.1.4.16). Catalysed by 2',3'-cyclic-nucleotide 2'-phosphodiesterase / 3'-nucleotidase: KDD17_12895; 2',3'-cyclic-nucleotide 2'-phosphodiesterase: KDD17_03115.
* Guanosine 3'-phosphate => Guanosine. Guanosine 3'-phosphate + H2O <=> Guanosine + Orthophosphate (R02148, EC 3.1.3.6). Catalysed by 2',3'-cyclic-nucleotide 2'-phosphodiesterase / 3'-nucleotidase: KDD17_12895; 5'/3'-nucleotidase: surE.
* Sulfate => Adenylyl sulfate. ATP + Sulfate <=> Diphosphate + Adenylyl sulfate (R00529, EC 2.7.7.4). Catalysed by sulfate adenylyltransferase: KDD17_11105.

## Modules complete in this genome
* Adenine ribonucleotide biosynthesis, IMP => ADP,ATP (M00049)
* Guanine ribonucleotide biosynthesis, IMP => GDP,GTP (M00050)
* PRPP biosynthesis, ribose-5P => PRPP (M00005)
* Guanine ribonucleotide degradation, GMP => Urate (M00959)
* Adenine ribonucleotide degradation, AMP => Urate (M00958)
